A KEGG organism pathway
Organism: Helicobacter winghamensis (Prokaryotes > Bacteria > Campylobacterota > Helicobacter)
Projected from a reference pathway through KEGG orthologs, so not all of it need apply to this organism.

[Reaction sequence 1 (genes listed for only part of it)]
Step 1: GDP-mannose => GDP-4-dehydro-6-deoxy-D-mannose. Reaction R00888. No gene is listed for this step.
Step 2: GDP-4-dehydro-6-deoxy-D-mannose <=> GDP-6-deoxy-D-mannose. GDP-6-deoxy-D-mannose + NAD+ <=> GDP-4-dehydro-6-deoxy-D-mannose + NADH + H+ (R03397, EC 1.1.1.281). Catalysed by GDP-4-dehydro-6-deoxy-D-mannose reductase: A0Z60_06610. Alternatively: GDP-6-deoxy-D-mannose + NADP+ <=> GDP-4-dehydro-6-deoxy-D-mannose + NADPH + H+ (R03399, EC 1.1.1.281). Catalysed by GDP-4-dehydro-6-deoxy-D-mannose reductase: A0Z60_06610.

[Further reactions]
D-Mannose 6-phosphate <=> D-Mannose 1-phosphate (R01818, EC 5.4.2.8). Catalysed by phosphomannomutase / phosphoglucomutase: A0Z60_05755.
GDP-4-dehydro-6-deoxy-D-mannose => GDP-L-fucose. GDP-L-fucose + NADP+ <=> GDP-4-dehydro-6-deoxy-D-mannose + NADPH + H+ (R05692, EC 1.1.1.271). Catalysed by GDP-L-fucose synthase: A0Z60_06625, A0Z60_06635.
D-Fructose 1,6-bisphosphate => D-Fructose 6-phosphate. D-Fructose 1,6-bisphosphate + H2O <=> D-Fructose 6-phosphate + Orthophosphate (R00762, EC 3.1.3.11). Catalysed by fructose-1,6-bisphosphatase I: A0Z60_05680.
D-Fructose 1,6-bisphosphate <=> D-Glyceraldehyde 3-phosphate. D-Fructose 1,6-bisphosphate <=> Glycerone phosphate + D-Glyceraldehyde 3-phosphate (R01068, EC 4.1.2.13). Catalysed by fructose-bisphosphate aldolase, class II: A0Z60_04050.
D-Glyceraldehyde 3-phosphate <=> Glycerone phosphate (R01015, EC 5.3.1.1). Catalysed by triosephosphate isomerase (TIM): A0Z60_08460.
D-Fructose 1-phosphate <=> Glycerone phosphate + D-Glyceraldehyde (R02568, EC 4.1.2.13). Catalysed by fructose-bisphosphate aldolase, class II: A0Z60_04050.
L-Fuculose 1-phosphate => (S)-Lactaldehyde + Glycerone phosphate. L-Fuculose 1-phosphate <=> Glycerone phosphate + (S)-Lactaldehyde (R02262, EC 4.1.2.17). Catalysed by L-fuculose-phosphate aldolase: A0Z60_08070.
D-Allose 6-phosphate <=> D-Allulose 6-phosphate (R09030, EC 5.3.1.6). Catalysed by ribose 5-phosphate isomerase B: rpiB (A0Z60_04000).

[Compounds on the reference map, across all species]
D-Fructose 6-phosphate; D-Fructose; GDP-mannose; Glycerone phosphate; D-Glyceraldehyde 3-phosphate; D-Mannose; (S)-Lactate; L-Sorbose; alpha-D-Glucose; D-Mannose 6-phosphate; GDP-L-fucose; D-Fructose 1,6-bisphosphate; Mannitol; (S)-Lactaldehyde; Mannan; L-Rhamnose; D-Glyceraldehyde; D-Mannose 1-phosphate; D-Mannitol 1-phosphate; beta-D-Fructose 2,6-bisphosphate; D-Sorbitol; L-Rhamnulose; GDP-D-mannuronate; L-Fucose; D-Fructose 1-phosphate; Sorbitol 6-phosphate; L-Fuculose 1-phosphate; L-Rhamnulose 1-phosphate; GDP-4-dehydro-6-deoxy-D-mannose; Fructan; D-Allose; L-Fuconate; L-Fuculose; (Alginate)n; L-Rhamnonate; L-Rhamnofuranose; 1,4-beta-D-Mannan; Sorbose 1-phosphate; D-Allose 6-phosphate; GDP-6-deoxy-D-talose; L-Fucose 1-phosphate; L-Rhamnono-1,4-lactone; GDP-6-deoxy-D-mannose; beta-D-Fructose 2-phosphate; 2-Dehydro-3-deoxy-L-fuconate; 2-Dehydro-3-deoxy-L-rhamnonate; (beta-D-Mannuronate)n; Oligouronide with 4-deoxy-alpha-L-erythro-hex-4-enopyranuronosyl group; ADP-mannose; 2-(alpha-D-Mannosyl)-3-phosphoglycerate; 2-O-(alpha-D-Mannosyl)-D-glycerate; L-Fucono-1,5-lactone; D-Allulose 6-phosphate; 2,4-Diketo-3-deoxy-L-fuconate; beta-L-Fucopyranose

The pathway described above: Fructose and mannose metabolism - Helicobacter winghamensis
KEGG pathway hwi00051
Class: Metabolism > Carbohydrate metabolism

[Related pathways]
Glycolysis / Gluconeogenesis; Galactose metabolism; Ascorbate and aldarate metabolism; Amino sugar and nucleotide sugar metabolism; Pyruvate metabolism
